L-tryptophan biosynthesis in Leucobacter triazinivorans

Class: Amino-acid biosynthesis. Proteins placed by automatic annotation (unreviewed entries).

Sub-pathway: L-tryptophan from chorismate
Step 2 of 5: anthranilate phosphoribosyltransferase (EC 2.4.2.18). Genes: trpD (EVS81_01075, A0A4P6KBJ6)
  N-(5-phospho-beta-D-ribosyl)anthranilate + diphosphate = 5-phospho-alpha-D-ribose 1-diphosphate + anthranilate [RHEA:11768]
Step 3 of 5: phosphoribosylanthranilate isomerase (EC 5.3.1.24). Genes: trpF (EVS81_01060, A0A4P6KDY0)
  N-(5-phospho-beta-D-ribosyl)anthranilate = 1-(2-carboxyphenylamino)-1-deoxy-D-ribulose 5-phosphate [RHEA:21540]
Step 4 of 5: indole-3-glycerol-phosphate synthase (EC 4.1.1.48). Genes: trpC (EVS81_14885, A0A4P6KHD8)
  1-(2-carboxyphenylamino)-1-deoxy-D-ribulose 5-phosphate + H(+) = (1S,2R)-1-C-(indol-3-yl)glycerol 3-phosphate + CO2 + H2O [RHEA:23476]
Step 5 of 5: tryptophan synthase (EC 4.2.1.20). Genes: trpB (EVS81_14820, A0A4P6KHD6), trpB (EVS81_14890, A0A4P6KIW7), trpA (EVS81_14895, A0A4V0Z1X8)
  (1S,2R)-1-C-(indol-3-yl)glycerol 3-phosphate + L-serine = D-glyceraldehyde 3-phosphate + L-tryptophan + H2O [RHEA:10532]
